A KEGG organism pathway
Organism: Atlantibacter subterraneus (Prokaryotes > Bacteria > Enterobacteria > Atlantibacter)
The steps and any description are KEGG's general ones. This genome's genes are matched to them by orthology.

Reaction sequence 1 (genes listed for only part of it):
Step 1: L-Lysine => Cadaverine. L-Lysine <=> Cadaverine + CO2 (R00462, EC 4.1.1.18). Catalysed by lysine decarboxylase: NLZ15_17890.
Step 2: Cadaverine => 5-Aminopentanal. Cadaverine + 2-Oxoglutarate <=> 5-Aminopentanal + L-Glutamate (R12214, EC 2.6.1.82). Catalysed by putrescine aminotransferase: ygjG (NLZ15_19035).
Step 3: 5-Aminopentanal => 5-Aminopentanoate. 5-Aminopentanal + NAD+ + H2O <=> 5-Aminopentanoate + NADH + H+ (R12215, EC 1.2.1.19). Catalysed by aminobutyraldehyde dehydrogenase: patD (NLZ15_10315).
Step 4: 5-Aminopentanoate <=> 5-Oxopentanoate. Reaction R02274. No gene is listed for this step.
Step 5: 5-Oxopentanoate <=> Glutarate. 5-Oxopentanoate + NAD+ + H2O <=> Glutarate + NADH + H+ (R02401, EC 1.2.1.20). Catalysed by succinate-semialdehyde dehydrogenase / glutarate-semialdehyde dehydrogenase: NLZ15_02250.
Step 6: Glutarate + 2-Oxoglutarate => (S)-2-Hydroxyglutarate + Succinate. Reaction R12216. No gene is listed for this step.
Step 7: (S)-2-Hydroxyglutarate => 2-Oxoglutarate. Reaction R12217. No gene is listed for this step.

Further reactions:
  Crotonoyl-CoA => (S)-3-Hydroxybutanoyl-CoA. (S)-3-Hydroxybutanoyl-CoA <=> Crotonoyl-CoA + H2O (R03026, EC 4.2.1.17). Catalysed by 3-hydroxyacyl-CoA dehydrogenase / enoyl-CoA hydratase / 3-hydroxybutyryl-CoA epimerase: fadJ (NLZ15_15610); 3-hydroxyacyl-CoA dehydrogenase / enoyl-CoA hydratase / 3-hydroxybutyryl-CoA epimerase / enoyl-CoA isomerase: fadB (NLZ15_21045).
  (S)-3-Hydroxybutanoyl-CoA <=> Acetoacetyl-CoA. (S)-3-Hydroxybutanoyl-CoA + NAD+ <=> Acetoacetyl-CoA + NADH + H+ (R01975, EC 1.1.1.35). Catalysed by 3-hydroxyacyl-CoA dehydrogenase / enoyl-CoA hydratase / 3-hydroxybutyryl-CoA epimerase: fadJ; 3-hydroxyacyl-CoA dehydrogenase / enoyl-CoA hydratase / 3-hydroxybutyryl-CoA epimerase / enoyl-CoA isomerase: fadB.
  Acetoacetyl-CoA => Acetyl-CoA. 2 Acetyl-CoA <=> CoA + Acetoacetyl-CoA (R00238, EC 2.3.1.9). Catalysed by acetyl-CoA C-acetyltransferase: NLZ15_03940, NLZ15_15135, NLZ15_18370.
  L-Lysine <=> D-Lysine (R00460, EC 5.1.1.10). Catalysed by amino-acid racemase: NLZ15_03965.
  2-Oxoadipate => (R)-2-Hydroxyglutarate. 2-Oxoadipate + Oxygen <=> (R)-2-Hydroxyglutarate + CO2 (R13011, EC 1.13.11.93). Catalysed by 2-oxoadipate dioxygenase/decarboxylase: NLZ15_10165.
  (R)-2-Hydroxyglutarate <=> 2-Oxoglutarate (R13036, EC 1.1.-.-). Catalysed by (R)-2-hydroxyglutarate dehydrogenase: NLZ15_12005.
  [Dihydrolipoyllysine-residue succinyltransferase] S-glutaryldihydrolipoyllysine => Glutaryl-CoA. Glutaryl-CoA + Enzyme N6-(dihydrolipoyl)lysine <=> CoA + [Dihydrolipoyllysine-residue succinyltransferase] S-glutaryldihydrolipoyllysine (R02571, EC 2.3.1.61). Catalysed by 2-oxoglutarate dehydrogenase E2 component (dihydrolipoamide succinyltransferase): odhB (NLZ15_07190).
  Enzyme N6-(dihydrolipoyl)lysine => Enzyme N6-(lipoyl)lysine. Enzyme N6-(dihydrolipoyl)lysine + NAD+ <=> Enzyme N6-(lipoyl)lysine + NADH + H+ (R07618, EC 1.8.1.4). Catalysed by dihydrolipoyl dehydrogenase: lpdA (NLZ15_18235).
  (S)-5-Amino-3-oxohexanoic acid => Acetoacetate + L-3-Aminobutyryl-CoA. (S)-5-Amino-3-oxohexanoic acid + Acetyl-CoA <=> L-3-Aminobutyryl-CoA + Acetoacetate (R10564, EC 2.3.1.247). Catalysed by 3-keto-5-aminohexanoate cleavage enzyme: NLZ15_06485.
  Acetoacetate + Butanoyl-CoA => Acetoacetyl-CoA. Butanoyl-CoA + Acetoacetate <=> Butanoic acid + Acetoacetyl-CoA (R01365, EC 2.8.3.9). Catalysed by acetate CoA/acetoacetate CoA-transferase alpha subunit: atoD (NLZ15_15120).

Other genes on the map:
  NLZ15_15125: 3-oxoacid CoA-transferase subunit

The pathway described above: Lysine degradation - Atlantibacter subterraneus
KEGG pathway asub00310
Class: Metabolism > Amino acid metabolism
